Polypeptide chain elongation in Celeribacter ethanolicus

Class: Protein biosynthesis. Proteins placed by automatic annotation (unreviewed entries).

Other members. Genes: efp (CEW89_08305, A0A291GBK5)
